Organism: Meiothermus ruber DSM 1279. Proteins placed by automatic annotation (unreviewed entries).

Member: apolipoprotein N-acyltransferase (EC 2.3.1.269). Genes: lnt (Mrub_1141, D3PR21)
  N-terminal S-1,2-diacyl-sn-glyceryl-L-cysteinyl-[lipoprotein] + a glycerophospholipid = N-acyl-S-1,2-diacyl-sn-glyceryl-L-cysteinyl-[lipoprotein] + a 2-acyl-sn-glycero-3-phospholipid + H(+) [RHEA:48228]

Pathway: lipoprotein biosynthesis (N-acyl transfer) (protein modification) in Meiothermus ruber DSM 1279.
